One subsystem of AGORA2 Clostridium methylpentosum R2 DSM 5476, a genome-scale metabolic model of Clostridium methylpentosum R2 DSM 5476, version 2.01: 11 reactions and 10 genes.

1. adenylsuccinate lyase, EC 4.3.2.2
   N6-(1,2-Dicarboxyethyl)-AMP ⇌ AMP + Fumarate  (cytosol)
   Genes: 537013.3.peg.1120
   Rhea 16856; KEGG R01083; MetaNetX MNXR95493

2. adenylosuccinate lyase, EC 4.3.2.2
   (S)-2-[5-Amino-1-(5-phospho-D-ribosyl)imidazole-4-carboxamido]succinate ⇌ 5-Amino-1-(5-Phospho-D-ribosyl)imidazole-4-carboxamide + Fumarate  (cytosol)
   Genes: 537013.3.peg.1120
   MetaNetX MNXR95494

3. Phosphoribosylaminoimidazolecarboxamide Formyltransferase, EC 2.1.2.3
   10-Formyltetrahydrofolate + 5-Amino-1-(5-Phospho-D-ribosyl)imidazole-4-carboxamide ⇌ 5-Formamido-1-(5-phospho-D-ribosyl)imidazole-4-carboxamide + 5,6,7,8-Tetrahydrofolate  (cytosol)
   Genes: 537013.3.28_12.peg
   Rhea 22195; KEGG R04560; MetaNetX MNXR95639

4. IMP Cyclohydrolase, EC 2.1.2.3, 3.5.4.10
   H2O + IMP ⇌ 5-Formamido-1-(5-phospho-D-ribosyl)imidazole-4-carboxamide  (cytosol)
   Genes: 537013.3.28_12.peg or 537013.3.29.peg
   Rhea 18448; KEGG R01127; MetaNetX MNXR100783

5. Glutamine Phosphoribosyldiphosphate Amidotransferase, EC 2.4.2.14
   L-glutamine + H2O + 5-Phospho-alpha-D-ribose 1-diphosphate → L-glutamate + Diphosphate + 5-Phospho-beta-D-ribosylamine  (cytosol)
   Genes: 537013.3.32.peg
   Rhea 14908; KEGG R01072; MetaNetX MNXR100287

6. phosphoribosylglycinamide synthetase, EC 6.3.4.13
   ATP + Glycine + 5-Phospho-beta-D-ribosylamine → ADP + N1-(5-Phospho-D-ribosyl)glycinamide + H+ + phosphate  (cytosol)
   Genes: 537013.3.27.peg
   MetaNetX MNXR69784

7. phosphoribosylglycinamide formyltransferase, irreversible, EC 2.1.2.2
   10-Formyltetrahydrofolate + N1-(5-Phospho-D-ribosyl)glycinamide → N2-Formyl-N1-(5-phospho-D-ribosyl)glycinamide + H+ + 5,6,7,8-Tetrahydrofolate  (cytosol)
   Genes: 537013.3.30_3.peg
   MetaNetX MNXR2551

8. Phosphoribosylformylglycinamidine Synthase, EC 6.3.5.3
   ATP + N2-Formyl-N1-(5-phospho-D-ribosyl)glycinamide + L-glutamine + H2O → ADP + 2-(Formamido)-N1-(5-phospho-D-ribosyl)acetamidine + L-glutamate + H+ + phosphate  (cytosol)
   Genes: 537013.3.1687_5_6.peg or 537013.3.1687_5_6.peg
   MetaNetX MNXR103165

9. phosphoribosylaminoimidazole synthase, EC 6.3.3.1
   ATP + 2-(Formamido)-N1-(5-phospho-D-ribosyl)acetamidine → ADP + 5-amino-1-(5-phospho-D-ribosyl)imidazole + 2 H+ + phosphate  (cytosol)
   Genes: 537013.3.31_8.peg
   MetaNetX MNXR103157

10. Phosphoribosylaminoimidazole carboxylase, EC 4.1.1.21
   5-amino-1-(5-phospho-D-ribosyl)imidazole + ATP + Bicarbonate → 5-amino-1-(5-phospho-D-ribosyl)imidazole-4-carboxylate + ADP + H+ + phosphate  (cytosol)
   Genes: 537013.3.34_22.peg
   MetaNetX MNXR79878

11. phosphoribosylaminoimidazolesuccinocarboxamide synthase, EC 6.3.2.6
   5-amino-1-(5-phospho-D-ribosyl)imidazole-4-carboxylate + L-aspartate + ATP → (S)-2-[5-Amino-1-(5-phospho-D-ribosyl)imidazole-4-carboxamido]succinate + ADP + H+ + phosphate  (cytosol)
   Genes: 537013.3.33_10.peg
   MetaNetX MNXR103158

Genes: 537013.3.peg.1120, 537013.3.28_12.peg, 537013.3.34_22.peg, 537013.3.30_3.peg, 537013.3.32.peg, 537013.3.29.peg, 537013.3.27.peg, 537013.3.31_8.peg, 537013.3.33_10.peg, 537013.3.1687_5_6.peg

Subsystem: Purine synthesis